AGORA2 Alistipes onderdonkii ERR1204041: Purine catabolism
Organism: Alistipes onderdonkii ERR1204041
8 reactions and 6 genes.

1. 5aizc decarboxylase (5AIZCDC), EC 4.1.1.21
   5-amino-1-(5-phospho-D-ribosyl)imidazole-4-carboxylate + H+ => 5-amino-1-(5-phospho-D-ribosyl)imidazole + CO2  (cytosol)
   Genes: (ERR1204041.contigs.RAST.CDS.2896 and ERR1204041.contigs.RAST.CDS.2895) or ERR1204041.contigs.RAST.CDS.2896 or ERR1204041.contigs.RAST.CDS.2895

2. 5-Nucleotidase (IMP) (NTD11), EC 3.1.3.5, 3.1.3.99
   H2O + IMP => Inosine + phosphate  (cytosol)
   Genes: ERR1204041.contigs.RAST.CDS.1754

3. Purine-Nucleoside Phosphorylase (Inosine) (PUNP5), EC 2.4.2.1, 2.4.2.15
   Inosine + phosphate <=> Hypoxanthine + alpha-D-Ribose 1-phosphate  (cytosol)
   Genes: ERR1204041.contigs.RAST.CDS.3219 or ERR1204041.contigs.RAST.CDS.3043

4. Purine-Nucleoside Phosphorylase (Deoxyinosine) (PUNP6), EC 2.4.2.1, 2.4.2.4
   Deoxyinosine + phosphate <=> 2-Deoxy-D-ribose 1-phosphate + Hypoxanthine  (cytosol)
   Genes: ERR1204041.contigs.RAST.CDS.3219 or ERR1204041.contigs.RAST.CDS.3043

5. Purine-Nucleoside Phosphorylase (Deoxyadenosine) (PUNP2), EC 2.4.2.1
   2-deoxyadenosine + phosphate <=> 2-Deoxy-D-ribose 1-phosphate + Adenine  (cytosol)
   Genes: ERR1204041.contigs.RAST.CDS.3219 or ERR1204041.contigs.RAST.CDS.3043

6. Purine-Nucleoside Phosphorylase (Deoxyguanosine) (PUNP4), EC 2.4.2.1, 2.4.2.4
   Deoxyguanosine + phosphate <=> 2-Deoxy-D-ribose 1-phosphate + Guanine  (cytosol)
   Genes: ERR1204041.contigs.RAST.CDS.3219 or ERR1204041.contigs.RAST.CDS.3043

7. Purine-Nucleoside Phosphorylase (Guanosine) (PUNP3), EC 2.4.2.1, 2.4.2.15
   Guanosine + phosphate <=> Guanine + alpha-D-Ribose 1-phosphate  (cytosol)
   Genes: ERR1204041.contigs.RAST.CDS.3043 or ERR1204041.contigs.RAST.CDS.3219

8. Xanthine phosphoribosyltransferase, reversible (XPPTr), EC 2.4.2.22, 2.4.2.8
   Diphosphate + Xanthosine 5-phosphate <=> 5-Phospho-alpha-D-ribose 1-diphosphate + Xanthine  (cytosol)
   Genes: ERR1204041.contigs.RAST.CDS.483